SELENOS
Organism: Homo sapiens
Evidence: text mining, prediction, high-throughput screens or automatic expansion of pathway diagrams; not curated as such by hand
Identifier: Q9BQE4
Protein name: Selenoprotein S

Text-mined or predicted regulation:
- NFKB1 complex induces transcription of SELENOS [ExTRI; PMID 21116851]
- NFKB1+NFKB2 complex induces transcription of SELENOS [ExTRI; PMID 21116851]
- NFKB1+REL complex induces transcription of SELENOS [ExTRI; PMID 21116851]
- NFKB1+RELA complex induces transcription of SELENOS [ExTRI; PMID 21116851]
- NFKB1+RELB complex induces transcription of SELENOS [ExTRI; PMID 21116851]
- NFKB2 complex induces transcription of SELENOS [ExTRI; PMID 21116851]
- NFKB2+REL complex induces transcription of SELENOS [ExTRI; PMID 21116851]
- NFKB2+RELA complex induces transcription of SELENOS [ExTRI; PMID 21116851]
- NFKB2+RELB complex induces transcription of SELENOS [ExTRI; PMID 21116851]
- REL complex induces transcription of SELENOS [ExTRI; PMID 21116851]
- RELA complex induces transcription of SELENOS [ExTRI; PMID 21116851]
- RELA+RELB complex induces transcription of SELENOS [ExTRI; PMID 21116851]
- RELB complex induces transcription of SELENOS [ExTRI; PMID 21116851]
- REL+RELA complex induces transcription of SELENOS [ExTRI; PMID 21116851]
- REL+RELB complex induces transcription of SELENOS [ExTRI; PMID 21116851]